# Coenzyme metabolism > chlorophyll metabolism > chlorophyll catabolism > chlorophyll dephytylase (CLD)

Organism: Setaria italica
Source: MapMan bin assignment (PLAZA 5.0)

Genes assigned to this bin (1):
- Seita.3G238600

Identifier: 7.13.2.2
Parent bin: Coenzyme metabolism > chlorophyll metabolism > chlorophyll catabolism
